Organism: Brassica juncea

Inferred computationally, by protein orthology, from the curated rice pathway; names of forms and residue numbers follow that pathway's proteins.

Steps (the source gives no order):

1. trans-zeatin+UDP-D-glucose->trans-zeatin-7-N-glucoside+UDP
Inputs: trans-zeatin + UDP-Glc
Outputs: trans-zeatin-7-N-glucoside + UDP
Location: cytosol
Where:
  UDP-Glc = UDP-alpha-D-glucose(2-)

2. dihydrozeatin+UDP-D-glucose->dihydrozeatin-7-N-dihydrozeatin+UDP
Inputs: dihydrozeatin + UDP-Glc
Outputs: dihydrozeatin-7-N-dihydrozeatin + UDP
Location: cytosol

3. isopentenyladenine+UDP-D-glucose->isopentenyladenine-7-N-glucoside+UDP
Inputs: isopentenyladenine + UDP-Glc
Outputs: isopentenyladenine-7-N-glucoside + UDP
Location: cytosol
Where:
  isopentenyladenine = N(6)-dimethylallyladenine

4. benzyladenine+UDP-D-glucose->benzyladenine-7-N-glucoside+UDP
Inputs: benzyladenine + UDP-Glc
Outputs: benzyladenine-7-N-glucoside + UDP
Location: cytosol
Where:
  benzyladenine = N-benzyladenine

5. kinetin+UDP-D-glucose->kinetin-7-N-glucoside+UDP
Inputs: kinetin + UDP-Glc
Outputs: kinetin-7-N-glucoside + UDP
Location: cytosol

6. cis-zeatin+UDP-D-glucose->cis-zeatin-7-N-glucoside+UDP
Inputs: cis-zeatin + UDP-Glc
Outputs: cis-zeatin-7-N-glucoside + UDP
Location: cytosol
Catalyst: UDP glucosyltransferase, hexosyltransferase activity (EC 2.4.1)
Where:
  UDP glucosyltransferase = any of Homologues of cytokinin-N-glucosyltransferase (LOC_OS07G13800.1), Homologues of cytokinin-N-glucosyltransferase 1 (LOC_OS03G60960.1), Homologues of UDP-glucoronosyl and UDP-glucosyl transferase domain containing protein (LOC_OS07G13770.1)
  Homologues of cytokinin-N-glucosyltransferase (LOC_OS07G13800.1) = any of BjuA03g35080S, BjuB02g45160S, BjuA07g19120S, BjuB02g45180S, BjuB08g44310S, BjuB06g10250S, BjuB06g35690S, BjuB08g35770S, BjuB05g30430S, BjuB06g35700S
  Homologues of cytokinin-N-glucosyltransferase 1 (LOC_OS03G60960.1) = any of BjuA03g35080S, BjuA07g19120S, BjuB02g45160S, BjuB02g45180S, BjuB08g44310S, BjuB06g10250S, BjuB06g35690S, BjuB08g35770S, BjuB05g30430S, BjuB06g35700S, BjuB08g13180S
  Homologues of UDP-glucoronosyl and UDP-glucosyl transferase domain containing protein (LOC_OS07G13770.1) = any of BjuA07g19120S, BjuB02g45180S, BjuB08g44310S, BjuB06g35690S, BjuB06g10250S, BjuB06g35700S

7. trans-zeatin-O-glucoside+UDP-D-glucose->trans-zeatin-O-glucoside-7-N-glucoside+UDP
Inputs: trans-zeatin-O-glucoside + UDP-Glc
Outputs: trans-zeatin-O-glucoside-7-N-glucoside + UDP
Location: cytosol

Genes (11): BjuA03g35080S, BjuA07g19120S, BjuB02g45160S, BjuB02g45180S, BjuB05g30430S, BjuB06g10250S, BjuB06g35690S, BjuB06g35700S, BjuB08g13180S, BjuB08g35770S, BjuB08g44310S

These steps make up the pathway: Cytokinins 7-N-glucoside biosynthesis
Plant Reactome R-BJU-1119292; GO: cytokinin biosynthetic process (GO:0009691)

Parent pathway: Hormone signaling, transport, and metabolism